Sphingolipid metabolism in Homo sapiens (part 2 of 2)
Subsystem of ecHumanGEM_batch (ecModels, model), a genome-scale metabolic model of Homo sapiens. It holds 310 reactions and 134 genes.

181. (No2)
   0.00047081 prot_Q11206 [cytosol] + pmet_HMR_8188 [Golgi apparatus] => CMP [Golgi apparatus] + GD1a [Golgi apparatus] + H+ [Golgi apparatus]
   Genes: ST3GAL4

182. (No3)
   0.00047081 prot_Q16842 [cytosol] + pmet_HMR_8188 [Golgi apparatus] => CMP [Golgi apparatus] + GD1a [Golgi apparatus] + H+ [Golgi apparatus]
   Genes: ST3GAL2

183. (No1)
   alpha-GalNAc-globoside [lysosome] + H+ [lysosome] + UDP [lysosome] + 1.7042e-05 prot_P17050 [cytosol] => globoside [lysosome] + UDP-N-acetyl-D-galactosamine [lysosome]
   Genes: NAGA

184. (No1)
   H2O [lysosome] + LacCer pool [lysosome] + 8.2183e-06 prot_P09848 [cytosol] + 8.2183e-06 prot_P16278 [cytosol] + 8.2183e-06 prot_Q6UWU2 [cytosol] + 8.2183e-06 prot_Q6ZT21 [cytosol] => galactose [lysosome] + glucosylceramide pool [lysosome]
   Genes: LCT and GLB1L and GLB1 and TMPPE

185. (No1)
   D-galactosyl-N-acylsphingosine [Golgi apparatus] + PAPS [Golgi apparatus] + 0.00053419 prot_Q99999 [cytosol] => H+ [Golgi apparatus] + PAP [Golgi apparatus] + sulfatide galactocerebroside [Golgi apparatus]
   Genes: GAL3ST1

186. (No1)
   H2O [lysosome] + sulfatide galactocerebroside [lysosome] + 1.6534e-05 prot_P15289 [cytosol] => D-galactosyl-N-acylsphingosine [lysosome] + H+ [lysosome] + sulfate [lysosome]
   Genes: ARSA

187. (No1)
   D-galactosyl-N-acylsphingosine [lysosome] + H2O [lysosome] + 6.2704e-07 prot_P54803 [cytosol] => ceramide pool [lysosome] + galactose [lysosome]
   Genes: GALC

188. (No1)
   ceramide pool [lysosome] + H2O [lysosome] + 1.6614e-07 prot_Q13510 [cytosol] => sphingosine [lysosome] + fatty acid pool [lysosome]
   Genes: ASAH1

189. (No1)
   digalactosylceramide [Golgi apparatus] + PAPS [Golgi apparatus] + 0.00053419 prot_Q99999 [cytosol] => digalactosylceramidesulfate [Golgi apparatus] + H+ [Golgi apparatus] + PAP [Golgi apparatus]
   Genes: GAL3ST1

190. (No1)
   digalactosylceramide [lysosome] + H2O [lysosome] + 6.2704e-07 prot_P06280 [cytosol] => D-galactosyl-N-acylsphingosine [lysosome] + galactose [lysosome]
   Genes: GLA

191. (No1)
   H2O [endoplasmic reticulum] + sphinganine-1-phosphate [endoplasmic reticulum] + 2.8607e-07 prot_Q9BX95 [cytosol] => Pi [endoplasmic reticulum] + sphinganine [endoplasmic reticulum]
   Genes: SGPP1

192. (No1)
   H2O [endoplasmic reticulum] + sphingosine-1-phosphate [endoplasmic reticulum] + 2.8607e-07 prot_Q9BX95 [cytosol] => Pi [endoplasmic reticulum] + sphingosine [endoplasmic reticulum]
   Genes: SGPP1

193. (No1)
   sphinganine-1-phosphate [endoplasmic reticulum] + 4.6529e-06 prot_O95470 [cytosol] => ethanolamine-phosphate [endoplasmic reticulum] + hexadecanal [endoplasmic reticulum]
   Genes: SGPL1

194. (No1)
   H2O [endoplasmic reticulum] + sphingosine-1-phosphate [endoplasmic reticulum] + 4.6529e-06 prot_O95470 [cytosol] => ethanolamine-phosphate [endoplasmic reticulum] + H+ [endoplasmic reticulum] + palmitate [endoplasmic reticulum]
   Genes: SGPL1

195. Beta-1, 4 N-Acetylgalactosaminyltransferase (No1)
   UDP-N-acetyl-D-galactosamine [Golgi apparatus] + Galactosyl Glucosyl Ceramide [Golgi apparatus] + 8.0051e-05 prot_Q00973 [cytosol] => GA2 [Golgi apparatus] + H+ [Golgi apparatus] + UDP [Golgi apparatus]
   Genes: B4GALNT1

196. Beta-Galactosidase, Lysosomal (arm)
   H2O + Ganglioside Gm1 => pmet_BGAL1l  (lysosome)
   Genes: CTSA or GALNS or GLB1 or GM2A or PSAP or NEU1

197. Beta-Galactosidase, Lysosomal (No1)
   1.5632e-07 prot_P10619 [cytosol] + pmet_BGAL1l [lysosome] => galactose [lysosome] + GM2 [lysosome]
   Genes: CTSA

198. Hexosaminidase A, Lysosomal (No1)
   GM2 [lysosome] + H2O [lysosome] + 0.00010443 prot_P07686 [cytosol] + 0.00010443 prot_P06865 [cytosol] + 0.00010443 prot_P17900 [cytosol] => GM3 [lysosome] + N-acetylgalactosamine [lysosome]
   Genes: HEXB and GM2A and HEXA

199. Sialidase, Lysosomal (Neu1) (No1)
   GM3 [lysosome] + H2O [lysosome] + 1.5632e-07 prot_P16278 [cytosol] + 1.5632e-07 prot_P10619 [cytosol] + 1.5632e-07 prot_Q99519 [cytosol] + 1.5632e-07 prot_P34059 [cytosol] => N-acetylneuraminate [lysosome] + Galactosyl Glucosyl Ceramide [lysosome]
   Genes: CTSA and GALNS and GLB1 and NEU1

200. Beta-Galactosidase, Lysosomal (No2)
   1.6534e-05 prot_P34059 [cytosol] + pmet_BGAL1l [lysosome] => galactose [lysosome] + GM2 [lysosome]
   Genes: GALNS

201. Beta-Galactosidase, Lysosomal (No3)
   0.027778 prot_P16278 [cytosol] + pmet_BGAL1l [lysosome] => galactose [lysosome] + GM2 [lysosome]
   Genes: GLB1

202. Beta-Galactosidase, Lysosomal (No4)
   pmet_BGAL1l [lysosome] + 1.5632e-07 prot_P17900 [cytosol] => galactose [lysosome] + GM2 [lysosome]
   Genes: GM2A

203. Beta-Galactosidase, Lysosomal (No5)
   pmet_BGAL1l [lysosome] + 1.5632e-07 prot_P07602 [cytosol] => galactose [lysosome] + GM2 [lysosome]
   Genes: PSAP

204. Beta-Galactosidase, Lysosomal (No6)
   1.2077e-05 prot_Q99519 [cytosol] + pmet_BGAL1l [lysosome] => galactose [lysosome] + GM2 [lysosome]
   Genes: NEU1

205. Beta-Galactosidase, Lysosomal (arm)
   H2O + GA1 => pmet_BGAL2l  (lysosome)
   Genes: CTSA or GALNS or GLB1 or GM2A or PSAP or NEU1

206. Beta-Galactosidase, Lysosomal (No1)
   1.5632e-07 prot_P10619 [cytosol] + pmet_BGAL2l [lysosome] => galactose [lysosome] + GA2 [lysosome]
   Genes: CTSA

207. Hexosaminidase A;Lysosomal Or Hexosaminidase B;Lysosomal (arm)
   H2O + GA2 => pmet_HEXAHBl  (lysosome)
   Genes: (HEXB and GM2A and HEXA) or (HEXB and GM2A)

208. Hexosaminidase A;Lysosomal Or Hexosaminidase B;Lysosomal (No1)
   0.00010443 prot_P07686 [cytosol] + 0.00010443 prot_P06865 [cytosol] + 0.00010443 prot_P17900 [cytosol] + pmet_HEXAHBl [lysosome] => N-acetylgalactosamine [lysosome] + Galactosyl Glucosyl Ceramide [lysosome]
   Genes: HEXB and GM2A and HEXA

209. Hexosaminidase A;Lysosomal Or Hexosaminidase B;Lysosomal (No2)
   0.00010443 prot_P07686 [cytosol] + 0.00010443 prot_P17900 [cytosol] + pmet_HEXAHBl [lysosome] => N-acetylgalactosamine [lysosome] + Galactosyl Glucosyl Ceramide [lysosome]
   Genes: HEXB and GM2A

210. Beta-Galactosidase, Lysosomal (No2)
   1.6534e-05 prot_P34059 [cytosol] + pmet_BGAL2l [lysosome] => galactose [lysosome] + GA2 [lysosome]
   Genes: GALNS

211. Beta-Galactosidase, Lysosomal (No3)
   0.027778 prot_P16278 [cytosol] + pmet_BGAL2l [lysosome] => galactose [lysosome] + GA2 [lysosome]
   Genes: GLB1

212. Beta-Galactosidase, Lysosomal (No4)
   1.5632e-07 prot_P17900 [cytosol] + pmet_BGAL2l [lysosome] => galactose [lysosome] + GA2 [lysosome]
   Genes: GM2A

213. Beta-Galactosidase, Lysosomal (No5)
   1.5632e-07 prot_P07602 [cytosol] + pmet_BGAL2l [lysosome] => galactose [lysosome] + GA2 [lysosome]
   Genes: PSAP

214. Beta-Galactosidase, Lysosomal (No6)
   1.2077e-05 prot_Q99519 [cytosol] + pmet_BGAL2l [lysosome] => galactose [lysosome] + GA2 [lysosome]
   Genes: NEU1

215. Beta-Galactosidase, Lysosomal (No1)
   H2O [lysosome] + GD1b [lysosome] + 0.027778 prot_P16278 [cytosol] => galactose [lysosome] + GD2 [lysosome]
   Genes: GLB1

216. Hexosaminidase A, Lysosomal (No1)
   H2O [lysosome] + GD2 [lysosome] + 0.00010443 prot_P07686 [cytosol] + 0.00010443 prot_P06865 [cytosol] => N-acetylgalactosamine [lysosome] + GD3 [lysosome]
   Genes: HEXB and HEXA

217. Beta-Galactosidase Lysosomal (No1)
   H2O [lysosome] + GM1alpha [lysosome] + 0.027778 prot_P16278 [cytosol] => galactose [lysosome] + GM2alpha [lysosome]
   Genes: GLB1

218. Alpha-Galactosidase, Lysosomal (No1)
   globotriaosylceramide [lysosome] + H2O [lysosome] + 6.2704e-07 prot_P06280 [cytosol] + 6.2704e-07 prot_P07602 [cytosol] => galactose [lysosome] + Galactosyl Glucosyl Ceramide [lysosome]
   Genes: GLA and PSAP

219. Sialidase, Cytosol (Neu2) (No1)
   GD1a + H2O + 1.2077e-05 prot_Q9Y3R4 => N-acetylneuraminate + Ganglioside Gm1  (cytosol)
   Genes: NEU2

220. Sialidase, Cytosol (Neu2) (No1)
   H2O + Ganglioside Gm1 + 1.2077e-05 prot_Q9Y3R4 => GA1 + N-acetylneuraminate  (cytosol)
   Genes: NEU2

221. Sialidase, Cytosol (Neu2) (No1)
   GD1b + H2O + 1.2077e-05 prot_Q9Y3R4 => N-acetylneuraminate + Ganglioside Gm1  (cytosol)
   Genes: NEU2

222. Sialidase, Plasma Membrane (Neu3) (No1)
   H2O [extracellular] + GD1a [extracellular] + 1.2077e-05 prot_Q9UQ49 [cytosol] => N-acetylneuraminate [extracellular] + Ganglioside Gm1 [extracellular]
   Genes: NEU3

223. Sialidase, Plasma Membrane (Neu3) (No1)
   GQ1b [extracellular] + H2O [extracellular] + 1.2077e-05 prot_Q9UQ49 [cytosol] => N-acetylneuraminate [extracellular] + GT1b [extracellular]
   Genes: NEU3

224. Sialidase, Plasma Membrane (Neu3) (No1)
   H2O [extracellular] + GT1b [extracellular] + 1.2077e-05 prot_Q9UQ49 [cytosol] => N-acetylneuraminate [extracellular] + GD1b [extracellular]
   Genes: NEU3

225. Sialidase, Plasma Membrane (Neu3) (No1)
   H2O [extracellular] + GD1b [extracellular] + 1.2077e-05 prot_Q9UQ49 [cytosol] => N-acetylneuraminate [extracellular] + Ganglioside Gm1 [extracellular]
   Genes: NEU3

226. Sialidase, Plasma Membrane (Neu3) (No1)
   H2O [extracellular] + GD2 [extracellular] + 1.2077e-05 prot_Q9UQ49 [cytosol] => GM2 [extracellular] + N-acetylneuraminate [extracellular]
   Genes: NEU3

227. Hexosaminidase A, Plasma Membrane (No1)
   H2O [extracellular] + GM2 [extracellular] + 0.00010443 prot_P07686 [cytosol] + 0.00010443 prot_P06865 [cytosol] + 0.00010443 prot_P17900 [cytosol] => N-acetylgalactosamine [extracellular] + GM3 [extracellular]
   Genes: HEXB and GM2A and HEXA

228. Sialidase, Plasma Membrane (Neu3) (No1)
   H2O [extracellular] + GM3 [extracellular] + 1.2077e-05 prot_Q9UQ49 [cytosol] => N-acetylneuraminate [extracellular] + Galactosyl Glucosyl Ceramide [extracellular]
   Genes: NEU3

229. Beta-Galactosidase, Plasma Membrane (No1)
   H2O [extracellular] + Galactosyl Glucosyl Ceramide [extracellular] + 0.027778 prot_P16278 [cytosol] => galactose [extracellular] + glucosylceramide pool [extracellular]
   Genes: GLB1

230. (arm)
   galactose + glucosylceramide pool => pmet_HMR_0766  (extracellular)
   Genes: LCT or GLB1L or GLB1

231. (No1)
   8.2183e-06 prot_P09848 [cytosol] + pmet_HMR_0766 [extracellular] => H2O [extracellular] + LacCer pool [extracellular]
   Genes: LCT

232. (No2)
   6.2704e-07 prot_Q6UWU2 [cytosol] + pmet_HMR_0766 [extracellular] => H2O [extracellular] + LacCer pool [extracellular]
   Genes: GLB1L

233. (No3)
   0.027778 prot_P16278 [cytosol] + pmet_HMR_0766 [extracellular] => H2O [extracellular] + LacCer pool [extracellular]
   Genes: GLB1

234. Beta-Glucosidase, Plasma Membrane (Gba2) (No1)
   glucosylceramide pool [extracellular] + H2O [extracellular] + 7.9365e-06 prot_Q9HCG7 [cytosol] => glucose [extracellular] + ceramide pool [extracellular]
   Genes: GBA2

235. Alpha-N-Acetylneuraminate Alpha-2, 8-Sialyltransferase (No1)
   GM3 [extracellular] + CMP-N-acetylneuraminate [extracellular] + 0.00047081 prot_Q92187 [cytosol] => CMP [extracellular] + H+ [extracellular] + GD3 [extracellular]
   Genes: ST8SIA4

236. Sialidase, Plasma Membrane (Neu3) (No1)
   H2O [extracellular] + GD3 [extracellular] + 1.2077e-05 prot_Q9UQ49 [cytosol] => N-acetylneuraminate [extracellular] + GM3 [extracellular]
   Genes: NEU3

237. Sialidase, Nucleus (Neu3 Or Neu1) (arm)
   H2O + GD1a => pmet_NEU38n  (nucleus)
   Genes: NEU3 or NEU1

238. Sialidase, Nucleus (Neu3 Or Neu1) (No1)
   1.2077e-05 prot_Q9UQ49 [cytosol] + pmet_NEU38n [nucleus] => N-acetylneuraminate [nucleus] + Ganglioside Gm1 [nucleus]
   Genes: NEU3

239. Sialidase, Nucleus (Neu3 Or Neu1) (No2)
   1.2077e-05 prot_Q99519 [cytosol] + pmet_NEU38n [nucleus] => N-acetylneuraminate [nucleus] + Ganglioside Gm1 [nucleus]
   Genes: NEU1

240. Sphingosine Kinase 1 (No1)
   ATP + Phytosphingosine + 0.0065053 prot_Q9NYA1 => ADP + H+ + Phytosphingosine-1-Phosphate  (cytosol)
   Genes: SPHK1

241. Sphingosine-1-Phosphate Lyase 1 (Phytosphingosine-1-Phosphate, Cytosol)
   Phytosphingosine-1-Phosphate => ethanolamine-phosphate + 2-Hydroxyhexadecanal  (cytosol)

242. Sphingosine Kinase 2 (No1)
   ATP [nucleus] + sphingosine [nucleus] + 0.0065053 prot_Q9NRA0 [cytosol] => ADP [nucleus] + H+ [nucleus] + sphingosine-1-phosphate [nucleus]
   Genes: SPHK2

243. Sphingosine Kinase 2 (No1)
   ATP [nucleus] + sphinganine [nucleus] + 0.0065053 prot_Q9NRA0 [cytosol] => ADP [nucleus] + H+ [nucleus] + sphinganine-1-phosphate [nucleus]
   Genes: SPHK2

244. Ceramide Cholinephosphotransferase, EC 2.7.8.3
   CDP-choline + ceramide pool => CMP + H+ + SM pool  (endoplasmic reticulum)

245. (reversible), EC 2.7.8.3
   CMP + H+ + SM pool => CDP-choline + ceramide pool  (endoplasmic reticulum)

246. (No1)
   ceramide pool [endoplasmic reticulum] + UDP-glucose [endoplasmic reticulum] + 3.858e-06 prot_Q16739 [cytosol] => glucosylceramide pool [endoplasmic reticulum] + H+ [endoplasmic reticulum] + UDP [endoplasmic reticulum]
   Genes: UGCG

247. (arm)
   glucosylceramide pool + UDP-galactose => pmet_HMR_0765  (endoplasmic reticulum)
   Genes: GLT8D1 or B4GALT7 or PIGV or PIGB or POMGNT1 or B4GALT1 or UGGT2 or GALNTL5 or GALNT7 or B4GALT2 or A4GNT or B4GALT6 or PIGZ or GLT8D2 or B4GALT4 or GCNT7 or STT3A or UGGT1 or B4GALNT3 or PIGM or OGT or GBGT1 or B3GNT7 or B4GALT5 or B4GALT3 or B3GALT2 or B3GALNT2 or POGLUT1 or STT3B or B4GALNT2 or MGAT5B or B3GNT2 or B3GALT1 or FUT9 or POFUT3 or QTGAL or B3GNT4 or B3GNT5 or B3GNT8 or B3GNT3 or FUT7 or B4GALNT4 or B3GALT5 or B3GLCT or ENSG00000189366 or FUT4 or POFUT4 or B3GNT6 or GLT6D1 or MGAT4D or B3GNT9 or ALG1L2

248. (No1)
   pmet_HMR_0765 [endoplasmic reticulum] + 5.4616e-08 prot_Q68CQ7 [cytosol] => H+ [endoplasmic reticulum] + LacCer pool [endoplasmic reticulum] + UDP [endoplasmic reticulum]
   Genes: GLT8D1

249. (No2)
   pmet_HMR_0765 [endoplasmic reticulum] + 5.4616e-08 prot_Q9UBV7 [cytosol] => H+ [endoplasmic reticulum] + LacCer pool [endoplasmic reticulum] + UDP [endoplasmic reticulum]
   Genes: B4GALT7

250. (No3)
   pmet_HMR_0765 [endoplasmic reticulum] + 5.4616e-08 prot_Q9NUD9 [cytosol] => H+ [endoplasmic reticulum] + LacCer pool [endoplasmic reticulum] + UDP [endoplasmic reticulum]
   Genes: PIGV

251. (No4)
   pmet_HMR_0765 [endoplasmic reticulum] + 5.4616e-08 prot_Q92521 [cytosol] => H+ [endoplasmic reticulum] + LacCer pool [endoplasmic reticulum] + UDP [endoplasmic reticulum]
   Genes: PIGB

252. (No5)
   pmet_HMR_0765 [endoplasmic reticulum] + 5.4616e-08 prot_Q8WZA1 [cytosol] => H+ [endoplasmic reticulum] + LacCer pool [endoplasmic reticulum] + UDP [endoplasmic reticulum]
   Genes: POMGNT1

253. (No6)
   5.4616e-08 prot_P15291 [cytosol] + pmet_HMR_0765 [endoplasmic reticulum] => H+ [endoplasmic reticulum] + LacCer pool [endoplasmic reticulum] + UDP [endoplasmic reticulum]
   Genes: B4GALT1

254. (No7)
   pmet_HMR_0765 [endoplasmic reticulum] + 5.4616e-08 prot_Q9NYU1 [cytosol] => H+ [endoplasmic reticulum] + LacCer pool [endoplasmic reticulum] + UDP [endoplasmic reticulum]
   Genes: UGGT2

255. (No8)
   5.4616e-08 prot_Q7Z4T8 [cytosol] + pmet_HMR_0765 [endoplasmic reticulum] => H+ [endoplasmic reticulum] + LacCer pool [endoplasmic reticulum] + UDP [endoplasmic reticulum]
   Genes: GALNTL5

256. (No9)
   5.4616e-08 prot_Q86SF2 [cytosol] + pmet_HMR_0765 [endoplasmic reticulum] => H+ [endoplasmic reticulum] + LacCer pool [endoplasmic reticulum] + UDP [endoplasmic reticulum]
   Genes: GALNT7

257. (No10)
   5.4616e-08 prot_O60909 [cytosol] + pmet_HMR_0765 [endoplasmic reticulum] => H+ [endoplasmic reticulum] + LacCer pool [endoplasmic reticulum] + UDP [endoplasmic reticulum]
   Genes: B4GALT2

258. (No11)
   5.4616e-08 prot_Q9UNA3 [cytosol] + pmet_HMR_0765 [endoplasmic reticulum] => H+ [endoplasmic reticulum] + LacCer pool [endoplasmic reticulum] + UDP [endoplasmic reticulum]
   Genes: A4GNT

259. (No12)
   pmet_HMR_0765 [endoplasmic reticulum] + 5.4616e-08 prot_Q9UBX8 [cytosol] => H+ [endoplasmic reticulum] + LacCer pool [endoplasmic reticulum] + UDP [endoplasmic reticulum]
   Genes: B4GALT6

260. (No13)
   pmet_HMR_0765 [endoplasmic reticulum] + 5.4616e-08 prot_Q86VD9 [cytosol] => H+ [endoplasmic reticulum] + LacCer pool [endoplasmic reticulum] + UDP [endoplasmic reticulum]
   Genes: PIGZ

261. (No14)
   pmet_HMR_0765 [endoplasmic reticulum] + 5.4616e-08 prot_Q9H1C3 [cytosol] => H+ [endoplasmic reticulum] + LacCer pool [endoplasmic reticulum] + UDP [endoplasmic reticulum]
   Genes: GLT8D2

262. (No15)
   pmet_HMR_0765 [endoplasmic reticulum] + 7.716e-05 prot_O60513 [cytosol] => H+ [endoplasmic reticulum] + LacCer pool [endoplasmic reticulum] + UDP [endoplasmic reticulum]
   Genes: B4GALT4

263. (No16)
   pmet_HMR_0765 [endoplasmic reticulum] + 5.4616e-08 prot_Q6ZNI0 [cytosol] => H+ [endoplasmic reticulum] + LacCer pool [endoplasmic reticulum] + UDP [endoplasmic reticulum]
   Genes: GCNT7

264. (No17)
   0.00024582 prot_P46977 [cytosol] + pmet_HMR_0765 [endoplasmic reticulum] => H+ [endoplasmic reticulum] + LacCer pool [endoplasmic reticulum] + UDP [endoplasmic reticulum]
   Genes: STT3A

265. (No18)
   pmet_HMR_0765 [endoplasmic reticulum] + 5.4616e-08 prot_Q9NYU2 [cytosol] => H+ [endoplasmic reticulum] + LacCer pool [endoplasmic reticulum] + UDP [endoplasmic reticulum]
   Genes: UGGT1

266. (No19)
   pmet_HMR_0765 [endoplasmic reticulum] + 5.4616e-08 prot_Q6L9W6 [cytosol] => H+ [endoplasmic reticulum] + LacCer pool [endoplasmic reticulum] + UDP [endoplasmic reticulum]
   Genes: B4GALNT3

267. (No20)
   pmet_HMR_0765 [endoplasmic reticulum] + 5.4616e-08 prot_Q9H3S5 [cytosol] => H+ [endoplasmic reticulum] + LacCer pool [endoplasmic reticulum] + UDP [endoplasmic reticulum]
   Genes: PIGM

268. (No21)
   pmet_HMR_0765 [endoplasmic reticulum] + 0.00011201 prot_O15294 [cytosol] => H+ [endoplasmic reticulum] + LacCer pool [endoplasmic reticulum] + UDP [endoplasmic reticulum]
   Genes: OGT

269. (No22)
   pmet_HMR_0765 [endoplasmic reticulum] + 5.4616e-08 prot_Q8N5D6 [cytosol] => H+ [endoplasmic reticulum] + LacCer pool [endoplasmic reticulum] + UDP [endoplasmic reticulum]
   Genes: GBGT1

270. (No23)
   pmet_HMR_0765 [endoplasmic reticulum] + 5.4616e-08 prot_Q8NFL0 [cytosol] => H+ [endoplasmic reticulum] + LacCer pool [endoplasmic reticulum] + UDP [endoplasmic reticulum]
   Genes: B3GNT7

271. (No24)
   5.4616e-08 prot_O43286 [cytosol] + pmet_HMR_0765 [endoplasmic reticulum] => H+ [endoplasmic reticulum] + LacCer pool [endoplasmic reticulum] + UDP [endoplasmic reticulum]
   Genes: B4GALT5

272. (No25)
   5.4616e-08 prot_O60512 [cytosol] + pmet_HMR_0765 [endoplasmic reticulum] => H+ [endoplasmic reticulum] + LacCer pool [endoplasmic reticulum] + UDP [endoplasmic reticulum]
   Genes: B4GALT3

273. (No26)
   pmet_HMR_0765 [endoplasmic reticulum] + 5.4616e-08 prot_O43825 [cytosol] => H+ [endoplasmic reticulum] + LacCer pool [endoplasmic reticulum] + UDP [endoplasmic reticulum]
   Genes: B3GALT2

274. (No27)
   pmet_HMR_0765 [endoplasmic reticulum] + 5.4616e-08 prot_Q8NCR0 [cytosol] => H+ [endoplasmic reticulum] + LacCer pool [endoplasmic reticulum] + UDP [endoplasmic reticulum]
   Genes: B3GALNT2

275. (No28)
   pmet_HMR_0765 [endoplasmic reticulum] + 0.0076523 prot_Q8NBL1 [cytosol] => H+ [endoplasmic reticulum] + LacCer pool [endoplasmic reticulum] + UDP [endoplasmic reticulum]
   Genes: POGLUT1

276. (No29)
   0.00024582 prot_Q8TCJ2 [cytosol] + pmet_HMR_0765 [endoplasmic reticulum] => H+ [endoplasmic reticulum] + LacCer pool [endoplasmic reticulum] + UDP [endoplasmic reticulum]
   Genes: STT3B

277. (No30)
   pmet_HMR_0765 [endoplasmic reticulum] + 5.4616e-08 prot_Q8NHY0 [cytosol] => H+ [endoplasmic reticulum] + LacCer pool [endoplasmic reticulum] + UDP [endoplasmic reticulum]
   Genes: B4GALNT2

278. (No31)
   pmet_HMR_0765 [endoplasmic reticulum] + 5.4616e-08 prot_Q3V5L5 [cytosol] => H+ [endoplasmic reticulum] + LacCer pool [endoplasmic reticulum] + UDP [endoplasmic reticulum]
   Genes: MGAT5B

279. (No32)
   pmet_HMR_0765 [endoplasmic reticulum] + 5.4616e-08 prot_Q9NY97 [cytosol] => H+ [endoplasmic reticulum] + LacCer pool [endoplasmic reticulum] + UDP [endoplasmic reticulum]
   Genes: B3GNT2

280. (No33)
   pmet_HMR_0765 [endoplasmic reticulum] + 5.4616e-08 prot_Q9Y5Z6 [cytosol] => H+ [endoplasmic reticulum] + LacCer pool [endoplasmic reticulum] + UDP [endoplasmic reticulum]
   Genes: B3GALT1

281. (No34)
   pmet_HMR_0765 [endoplasmic reticulum] + 5.4616e-08 prot_Q9Y231 [cytosol] => H+ [endoplasmic reticulum] + LacCer pool [endoplasmic reticulum] + UDP [endoplasmic reticulum]
   Genes: FUT9

282. (No35)
   pmet_HMR_0765 [endoplasmic reticulum] + 5.4616e-08 prot_Q6P4F1 [cytosol] => H+ [endoplasmic reticulum] + LacCer pool [endoplasmic reticulum] + UDP [endoplasmic reticulum]
   Genes: POFUT3

283. (No36)
   pmet_HMR_0765 [endoplasmic reticulum] + 5.4616e-08 prot_Q67FW5 [cytosol] => H+ [endoplasmic reticulum] + LacCer pool [endoplasmic reticulum] + UDP [endoplasmic reticulum]
   Genes: QTGAL

284. (No37)
   pmet_HMR_0765 [endoplasmic reticulum] + 5.4616e-08 prot_Q9C0J1 [cytosol] => H+ [endoplasmic reticulum] + LacCer pool [endoplasmic reticulum] + UDP [endoplasmic reticulum]
   Genes: B3GNT4

285. (No38)
   pmet_HMR_0765 [endoplasmic reticulum] + 5.4616e-08 prot_Q9BYG0 [cytosol] => H+ [endoplasmic reticulum] + LacCer pool [endoplasmic reticulum] + UDP [endoplasmic reticulum]
   Genes: B3GNT5

286. (No39)
   pmet_HMR_0765 [endoplasmic reticulum] + 5.4616e-08 prot_Q7Z7M8 [cytosol] => H+ [endoplasmic reticulum] + LacCer pool [endoplasmic reticulum] + UDP [endoplasmic reticulum]
   Genes: B3GNT8

287. (No40)
   pmet_HMR_0765 [endoplasmic reticulum] + 5.4616e-08 prot_Q9Y2A9 [cytosol] => H+ [endoplasmic reticulum] + LacCer pool [endoplasmic reticulum] + UDP [endoplasmic reticulum]
   Genes: B3GNT3

288. (No41)
   pmet_HMR_0765 [endoplasmic reticulum] + 5.4616e-08 prot_Q11130 [cytosol] => H+ [endoplasmic reticulum] + LacCer pool [endoplasmic reticulum] + UDP [endoplasmic reticulum]
   Genes: FUT7

289. (No42)
   pmet_HMR_0765 [endoplasmic reticulum] + 5.4616e-08 prot_Q76KP1 [cytosol] => H+ [endoplasmic reticulum] + LacCer pool [endoplasmic reticulum] + UDP [endoplasmic reticulum]
   Genes: B4GALNT4

290. (No43)
   pmet_HMR_0765 [endoplasmic reticulum] + 5.4616e-08 prot_Q9Y2C3 [cytosol] => H+ [endoplasmic reticulum] + LacCer pool [endoplasmic reticulum] + UDP [endoplasmic reticulum]
   Genes: B3GALT5

291. (No44)
   pmet_HMR_0765 [endoplasmic reticulum] + 5.4616e-08 prot_Q6Y288 [cytosol] => H+ [endoplasmic reticulum] + LacCer pool [endoplasmic reticulum] + UDP [endoplasmic reticulum]
   Genes: B3GLCT

292. (No45)
   pmet_HMR_0765 [endoplasmic reticulum] + 5.4616e-08 prot_Q6GMV1 [cytosol] => H+ [endoplasmic reticulum] + LacCer pool [endoplasmic reticulum] + UDP [endoplasmic reticulum]
   Genes: ENSG00000189366

293. (No46)
   pmet_HMR_0765 [endoplasmic reticulum] + 5.4616e-08 prot_P22083 [cytosol] => H+ [endoplasmic reticulum] + LacCer pool [endoplasmic reticulum] + UDP [endoplasmic reticulum]
   Genes: FUT4

294. (No47)
   pmet_HMR_0765 [endoplasmic reticulum] + 5.4616e-08 prot_Q495W5 [cytosol] => H+ [endoplasmic reticulum] + LacCer pool [endoplasmic reticulum] + UDP [endoplasmic reticulum]
   Genes: POFUT4

295. (No48)
   5.4616e-08 prot_Q6ZMB0 [cytosol] + pmet_HMR_0765 [endoplasmic reticulum] => H+ [endoplasmic reticulum] + LacCer pool [endoplasmic reticulum] + UDP [endoplasmic reticulum]
   Genes: B3GNT6

296. (No49)
   pmet_HMR_0765 [endoplasmic reticulum] + 5.4616e-08 prot_Q7Z4J2 [cytosol] => H+ [endoplasmic reticulum] + LacCer pool [endoplasmic reticulum] + UDP [endoplasmic reticulum]
   Genes: GLT6D1

297. (No50)
   pmet_HMR_0765 [endoplasmic reticulum] + 5.4616e-08 prot_A6NG13 [cytosol] => H+ [endoplasmic reticulum] + LacCer pool [endoplasmic reticulum] + UDP [endoplasmic reticulum]
   Genes: MGAT4D

298. Sphingomyelin Synthase
   ceramide pool + PC-LD pool => SM pool + 1,2-diacylglycerol-LD-PC pool  (nucleus)

299. Neutral Sphingomyelinase (No1)
   H2O [nucleus] + SM pool [nucleus] + 6.3131e-08 prot_Q9NY59 [cytosol] => H+ [nucleus] + ceramide pool [nucleus] + phosphocholine [nucleus]
   Genes: SMPD3

300. (arm)
   ceramide pool + CoA + H+ => pmet_HMR_0733  (Golgi apparatus)
   Genes: ASAH1 or ACER1 or ACER2 or ASAH2

301. (No1)
   1.6614e-07 prot_Q13510 [cytosol] + pmet_HMR_0733 [Golgi apparatus] => sphingosine [Golgi apparatus] + acyl-CoA pool [Golgi apparatus]
   Genes: ASAH1

302. (No2)
   1.6614e-07 prot_Q8TDN7 [cytosol] + pmet_HMR_0733 [Golgi apparatus] => sphingosine [Golgi apparatus] + acyl-CoA pool [Golgi apparatus]
   Genes: ACER1

303. (No3)
   1.6614e-07 prot_Q5QJU3 [cytosol] + pmet_HMR_0733 [Golgi apparatus] => sphingosine [Golgi apparatus] + acyl-CoA pool [Golgi apparatus]
   Genes: ACER2

304. (No4)
   1.6614e-07 prot_Q9NR71 [cytosol] + pmet_HMR_0733 [Golgi apparatus] => sphingosine [Golgi apparatus] + acyl-CoA pool [Golgi apparatus]
   Genes: ASAH2

305. (arm)
   ceramide pool + PC-LD pool => pmet_HMR_0735  (Golgi apparatus)
   Genes: SGMS2 or SGMS1

306. (No1)
   pmet_HMR_0735 [Golgi apparatus] + 0.00017921 prot_Q8NHU3 [cytosol] => SM pool [Golgi apparatus] + 1,2-diacylglycerol-LD-PC pool [Golgi apparatus]
   Genes: SGMS2

307. (No1)
   H2O [Golgi apparatus] + SM pool [Golgi apparatus] + 6.3131e-08 prot_Q9NY59 [cytosol] => ceramide pool [Golgi apparatus] + H+ [Golgi apparatus] + phosphocholine [Golgi apparatus]
   Genes: SMPD3

308. (No2)
   pmet_HMR_0735 [Golgi apparatus] + 0.00017921 prot_Q86VZ5 [cytosol] => SM pool [Golgi apparatus] + 1,2-diacylglycerol-LD-PC pool [Golgi apparatus]
   Genes: SGMS1

309. (No51)
   pmet_HMR_0765 [endoplasmic reticulum] + 5.4616e-08 prot_Q6UX72 [cytosol] => H+ [endoplasmic reticulum] + LacCer pool [endoplasmic reticulum] + UDP [endoplasmic reticulum]
   Genes: B3GNT9

310. (No52)
   pmet_HMR_0765 [endoplasmic reticulum] + 5.4616e-08 prot_C9J202 [cytosol] => H+ [endoplasmic reticulum] + LacCer pool [endoplasmic reticulum] + UDP [endoplasmic reticulum]
   Genes: ALG1L2